Pentose phosphate pathway in Brenthis ino

Class: Carbohydrate degradation. Proteins placed by automatic annotation (unreviewed entries).

Sub-pathway: D-ribose 5-phosphate from D-ribulose 5-phosphate (non-oxidative stage)
Step 1 of 1: ribose-5-phosphate isomerase (EC 5.3.1.6). Genes: BINO364_LOCUS3832 (A0A8J9Y8G3)
  aldehydo-D-ribose 5-phosphate = D-ribulose 5-phosphate [RHEA:14657]

Sub-pathway: D-glyceraldehyde 3-phosphate and beta-D-fructose 6-phosphate from D-ribose 5-phosphate and D-xylulose 5-phosphate (non-oxidative stage)
Step 2 of 3: transaldolase (EC 2.2.1.2). Genes: BINO364_LOCUS3849 (A0A8J9UD26)
  D-sedoheptulose 7-phosphate + D-glyceraldehyde 3-phosphate = D-erythrose 4-phosphate + beta-D-fructose 6-phosphate [RHEA:17053]

Sub-pathway: D-ribulose 5-phosphate from D-glucose 6-phosphate (oxidative stage)
Step 1 of 3: glucose-6-phosphate dehydrogenase (NADP(+)) (EC 1.1.1.49); glucose-6-phosphate dehydrogenase [NAD(P)(+)] (EC 1.1.1.363). Genes: BINO364_LOCUS12006 (A0A8J9VHQ2)
  D-glucose 6-phosphate + NADP(+) = 6-phospho-D-glucono-1,5-lactone + NADPH + H(+) [RHEA:15841]
Step 2 of 3: 6-phosphogluconolactonase (EC 3.1.1.31). Genes: BINO364_LOCUS1851 (A0A8J9VNI9)
  6-phospho-D-glucono-1,5-lactone + H2O = 6-phospho-D-gluconate + H(+) [RHEA:12556]
Step 3 of 3: phosphogluconate dehydrogenase (NADP(+)-dependent, decarboxylating) (EC 1.1.1.44). Genes: BINO364_LOCUS3292 (A0A8J9Y7R9)
  6-phospho-D-gluconate + NADP(+) = D-ribulose 5-phosphate + CO2 + NADPH [RHEA:10116]
